Aromatic Compounds Degradation, B Ketoadipate pathway in Pseudomonas yangmingensis DSM 24213
Subsystem of EMBL GEMs Pseudomonas yangmingensis DSM 24213, a genome-scale metabolic model of Pseudomonas yangmingensis DSM 24213. It holds 5 reactions and 1 gene.
The model file names no subsystems; reactions are grouped by the subsystem or pathway that their identifiers have in BiGG, VMH, KEGG or MetaCyc, so a group may be only a fragment of its pathway.

- 3-Dehydroshikimate -> H2O + 3,4-Dihydroxybenzoate in the cytosol. Dehydroshikimate dehydratase (EC 4.2.1.118), no gene assigned.
- O2 + 3,4-Dihydroxybenzoate -> 2 H+ + Cis,cis-Butadiene-1,2,4-tricarboxylate in the cytosol. Protocatechuate 3 4 dioxygenase (EC 1.13.11.3), no gene assigned.
- H+ + Cis,cis-Butadiene-1,2,4-tricarboxylate -> 4-Carboxymuconolactone in the cytosol. MUCCY kt (EC 5.5.1.2), no gene assigned.
- H2O + 5-Oxo-4,5-dihydrofuran-2-acetate -> H+ + 3-Oxoadipate in the cytosol. 3-oxoadipate enol-lactone hydrolase (EC 3.1.1.24), encoded by WP_093475411.1.
- Succinyl-CoA + 3-Oxoadipate -> 3-Oxoadipyl-CoA + Succinate in the cytosol. 3-oxoadipate CoA-transferase (EC 2.8.3.6), no gene assigned.